L-homocysteine biosynthesis in Nocardioides zhouii

Class: Amino-acid biosynthesis. Proteins placed by automatic annotation (unreviewed entries).

Sub-pathway: L-homocysteine from S-adenosyl-L-homocysteine
Step 1 of 1: adenosylhomocysteinase (EC 3.13.2.1). Genes: ahcY (EUA94_10105, A0A4Q2T2U3)
  S-adenosyl-L-homocysteine + H2O = L-homocysteine + adenosine [RHEA:21708]
